A KEGG organism pathway
Organism: Styela clava (leathery sea squirt) (Eukaryotes > Animals > other Chordates > Tunicates)
Projected from a reference pathway through KEGG orthologs, so not all of it need apply to this organism.

## Genes
- 120330529: small subunit ribosomal RNA [K01979]
- 120336978: small subunit ribosomal RNA [K01979]
- 120338551: small subunit ribosomal RNA [K01979]
- 120329104: large subunit ribosomal RNA [K01982]
- 120334712: large subunit ribosomal RNA [K01982]
- 120330508: 5S ribosomal RNA [K01981]
- 120330509: 5S ribosomal RNA [K01981]
- 120330510: 5S ribosomal RNA [K01981]
- 120330511: 5S ribosomal RNA [K01981]
- 120330512: 5S ribosomal RNA [K01981]
- 120330513: 5S ribosomal RNA [K01981]
- 120330514: 5S ribosomal RNA [K01981]
- 120330515: 5S ribosomal RNA [K01981]
- 120330516: 5S ribosomal RNA [K01981]
- 120330519: 5S ribosomal RNA [K01981]
- 120330530: 5S ribosomal RNA [K01981]
- 120330531: 5S ribosomal RNA [K01981]
- 120330532: 5S ribosomal RNA [K01981]
- 120333486: 5S ribosomal RNA [K01981]
- 120333491: 5S ribosomal RNA [K01981]
- 120335026: 5S ribosomal RNA [K01981]
- 120335034: 5S ribosomal RNA [K01981]
- 120335042: 5S ribosomal RNA [K01981]
- 120335049: 5S ribosomal RNA [K01981]
- 120335057: 5S ribosomal RNA [K01981]
- 120335065: 5S ribosomal RNA [K01981]
- 120335071: 5S ribosomal RNA [K01981]
- 120335079: 5S ribosomal RNA [K01981]
- 120335087: 5S ribosomal RNA [K01981]
- 120335094: 5S ribosomal RNA [K01981]
- 120335100: 5S ribosomal RNA [K01981]
- 120335108: 5S ribosomal RNA [K01981]
- 120335115: 5S ribosomal RNA [K01981]
- 120335123: 5S ribosomal RNA [K01981]
- 120335129: 5S ribosomal RNA [K01981]
- 120335136: 5S ribosomal RNA [K01981]
- 120335143: 5S ribosomal RNA [K01981]
- 120335150: 5S ribosomal RNA [K01981]
- 120335158: 5S ribosomal RNA [K01981]
- 120335174: 5S ribosomal RNA [K01981]
- 120335181: 5S ribosomal RNA [K01981]
- 120335187: 5S ribosomal RNA [K01981]
- 120335223: 5S ribosomal RNA [K01981]
- 120343578: 5S ribosomal RNA [K01981]
- 120329103: 5.8S ribosomal RNA [K01986]
- 120332091: 5.8S ribosomal RNA [K01986]
- 120334710: 5.8S ribosomal RNA [K01986]
- 120336971: 5.8S ribosomal RNA [K01986]
- 120338552: 5.8S ribosomal RNA [K01986]
- 120345205: 5.8S ribosomal RNA [K01986]
- 120345217: 5.8S ribosomal RNA [K01986]
- 120346839: 5.8S ribosomal RNA [K01986]
- 120346840: 5.8S ribosomal RNA [K01986]
- 120347041: 40S ribosomal protein SA-like [K02998]
- 120337859: 40S ribosomal protein S2 [K02981]
- 120326528: 40S ribosomal protein S3-like [K02985]
- 120340740: 40S ribosomal protein S3-like [K02985]
- 120340962: 40S ribosomal protein S3a-like [K02984]
- 120343105: 40S ribosomal protein S4, Y-like [K02987]
- 120344450: 40S ribosomal protein S5 [K02989]
- 120341523: 40S ribosomal protein S6-like [K02991]
- 120333769: 40S ribosomal protein S7-like [K02993]
- 120332294: 40S ribosomal protein S8-like [K02995]
- 120332295: LOW QUALITY PROTEIN: 40S ribosomal protein S8-like [K02995]
- 120338206: 40S ribosomal protein S9 [K02997]
- 120325761: 40S ribosomal protein S10-like [K02947]
- 120327040: 40S ribosomal protein S11-like [K02949]
- 120333996: 40S ribosomal protein S12-like [K02951]
- 120340836: 40S ribosomal protein S13 [K02953]
- 120346925: 40S ribosomal protein S14 [K02955]
- 120346926: 40S ribosomal protein S14 [K02955]
- 120346243: 40S ribosomal protein S15-like [K02958]
- 120328969: 40S ribosomal protein S15a [K02957]
- 120334865: 40S ribosomal protein S16-like [K02960]
- 120335001: 40S ribosomal protein S18 [K02964]
- 120326363: 40S ribosomal protein S19-like [K02966]
- 120346027: 40S ribosomal protein S20-like [K02969]
- 120345796: 40S ribosomal protein S21-like [K02971]
- 120344606: 40S ribosomal protein S23 [K02973]
- 120336685: 40S ribosomal protein S24-like isoform X1 [K02974]
- 120336084: 40S ribosomal protein S25-like [K02975]
- 120331022: 40S ribosomal protein S26-like [K02976]
- 120332613: 40S ribosomal protein S27-like [K02978]
- 120332476: ubiquitin-40S ribosomal protein S27a [K02977]
- 120345630: ubiquitin-like protein FUBI isoform X1 [K02983]
- 120347283: guanine nucleotide-binding protein subunit beta-2-like 1 [K14753]
- 120336819: 28S ribosomal protein S2, mitochondrial-like [K02967]
- 120332679: 28S ribosomal protein S5, mitochondrial-like [K02988]
- 120332251: 28S ribosomal protein S6, mitochondrial-like [K02990]
- 120332264: 28S ribosomal protein S6, mitochondrial-like [K02990]
- 120338472: 28S ribosomal protein S7, mitochondrial-like [K02992]
- 120336431: 28S ribosomal protein S9, mitochondrial-like [K02996]
- 120326101: 28S ribosomal protein S10, mitochondrial-like [K02946]
- 120343970: uncharacterized protein LOC120343970 [K02948]
- 120333839: 28S ribosomal protein S12, mitochondrial-like [K02950]
- 120329607: 28S ribosomal protein S14, mitochondrial-like [K02954]
- 120334134: 28S ribosomal protein S15, mitochondrial-like [K02956]
- 120345773: 28S ribosomal protein S17, mitochondrial-like [K02961]
- 120339403: uncharacterized protein LOC120339403 [K02963]
- 120340445: 39S ribosomal protein S18a, mitochondrial-like [K02963]
- 120337246: 28S ribosomal protein S21, mitochondrial-like [K02970]
- 120325965: uncharacterized protein LOC120325965 [K16174]
- 120328710: 28S ribosomal protein S22, mitochondrial-like [K17401]
- 120328780: 28S ribosomal protein S22, mitochondrial-like [K17401]
- 120347254: 28S ribosomal protein S23, mitochondrial-like isoform X1 [K17402]
- 120327696: 28S ribosomal protein S25, mitochondrial-like [K17404]
- 120328529: 28S ribosomal protein S26, mitochondrial-like [K17405]
- 120330812: 28S ribosomal protein S26, mitochondrial-like [K17405]
- 120334659: 28S ribosomal protein S27, mitochondrial-like [K17406]
- 120344801: 28S ribosomal protein S28, mitochondrial-like isoform X1 [K17407]
- 120330385: 28S ribosomal protein S29, mitochondrial-like [K17408]
- 120346020: 28S ribosomal protein S31, mitochondrial-like [K17410]
- 120336454: 28S ribosomal protein S33, mitochondrial-like [K17411]
- 120345795: 28S ribosomal protein S34, mitochondrial-like [K17412]
- 120341110: LOW QUALITY PROTEIN: 28S ribosomal protein S35, mitochondrial-like [K17413]
- 120337343: uncharacterized protein LOC120337343 [K27290]
- 120329086: uncharacterized protein LOC120329086 [K16830]
- 120329087: uncharacterized protein LOC120329087 [K16830]
- 120331729: 60S ribosomal protein L3-like [K02925]
- 120339542: 60S ribosomal protein L4-like [K02930]
- 120345108: 60S ribosomal protein L5 [K02932]
- 120329384: 60S ribosomal protein L6-like [K02934]
- 120328800: 60S ribosomal protein L7-like [K02937]
- 120347817: 60S ribosomal protein L7-like [K02937]
- 120330916: 60S ribosomal protein L7a-like [K02936]
- 120328701: LOW QUALITY PROTEIN: 60S ribosomal protein L8-like [K02938]
- 120337091: 60S ribosomal protein L9-like [K02940]
- 120344925: 60S ribosomal protein L9-like [K02940]
- 120341687: 60S ribosomal protein L10-like [K02866]
- 120346620: 60S ribosomal protein L10a-like [K02865]
- 120344188: 60S ribosomal protein L11-like [K02868]
- 120343923: 60S ribosomal protein L12-like [K02870]
- 120344504: 60S ribosomal protein L12-like [K02870]
- 120341448: 60S ribosomal protein L13-like [K02873]
- 120336377: LOW QUALITY PROTEIN: 60S ribosomal protein L13a-like [K02872]
- 120337891: 60S ribosomal protein L14-like [K02875]
- 120335649: 60S ribosomal protein L15-like [K02877]
- 120333985: 60S ribosomal protein L17-like isoform X1 [K02880]
- 120330245: 60S ribosomal protein L18-B-like [K02883]
- 120330246: 60S ribosomal protein L18-B-like [K02883]
- 120347474: 60S ribosomal protein L18a-like [K02882]
- 120342166: 60S ribosomal protein L19-like [K02885]
- 120341516: 60S ribosomal protein L21-like [K02889]
- 120334092: 60S ribosomal protein L22-like isoform X1 [K02891]
- 120343410: 60S ribosomal protein L23 [K02894]
- 120343411: 60S ribosomal protein L23 [K02894]
- 120333613: 60S ribosomal protein L23a-like [K02893]
- 120334013: 60S ribosomal protein L23a-like [K02893]
- 120328355: probable ribosome biogenesis protein RLP24 [K02896]
- 120338330: 60S ribosomal protein L24-like [K02896]
- 120333930: 60S ribosomal protein L26-like [K02898]
- 120342941: 60S ribosomal protein L27-like [K02901]
- 120342081: 60S ribosomal protein L27a-like isoform X1 [K02900]
- 120331734: 60S ribosomal protein L28-like [K02903]
- 120331744: 60S ribosomal protein L28-like [K02903]
- 120331822: 60S ribosomal protein L30 [K02908]
- 120326631: 60S ribosomal protein L31-like [K02910]
- 120340786: 60S ribosomal protein L31-like [K02910]
- 120339131: 60S ribosomal protein L32-like [K02912]
- 120342604: 60S ribosomal protein L34-like [K02915]
- 120335548: 60S ribosomal protein L35-like [K02918]
- 120328098: 60S ribosomal protein L35a-like [K02917]
- 120328978: 60S ribosomal protein L35a-like [K02917]
- 120345545: 60S ribosomal protein L36-like [K02920]
- 120326981: ubiquitin-60S ribosomal protein L40 [K02927]
- 120347259: 60S ribosomal protein L44-like [K02929]
- 120329652: LOW QUALITY PROTEIN: 60S acidic ribosomal protein P0-like [K02941]
- 120331871: 60S acidic ribosomal protein P1-like [K02942]
- 120335008: 60S acidic ribosomal protein P2-like [K02943]
- 120325464: 39S ribosomal protein L1, mitochondrial-like [K02863]
- 120341518: 39S ribosomal protein L1, mitochondrial-like [K02863]
- 120331285: 39S ribosomal protein L2, mitochondrial-like [K02886]
- 120331877: 39S ribosomal protein L3, mitochondrial-like [K02906]
- 120325989: 39S ribosomal protein L4, mitochondrial-like [K02926]
- 120342077: 39S ribosomal protein L9, mitochondrial-like [K02939]
- 120340135: 39S ribosomal protein L10, mitochondrial-like [K02864]
- 120333452: 39S ribosomal protein L11, mitochondrial-like [K02867]
- 120342428: 39S ribosomal protein L12, mitochondrial-like [K02935]
- 120342437: 39S ribosomal protein L12, mitochondrial-like [K02935]
- 120345169: 39S ribosomal protein L13, mitochondrial-like [K02871]
- 120330804: 39S ribosomal protein L14, mitochondrial-like [K02874]
- 120341000: 39S ribosomal protein L15, mitochondrial-like [K02876]
- 120326237: 39S ribosomal protein L16, mitochondrial-like [K02878]
- 120328396: 39S ribosomal protein L17, mitochondrial-like [K02879]
- 120336460: 39S ribosomal protein L18, mitochondrial-like [K02881]
- 120334001: 39S ribosomal protein L19, mitochondrial-like [K02884]
- 120333028: 50S ribosomal protein L20-like [K02887]
- 120348013: 39S ribosomal protein L21, mitochondrial-like [K02888]
- 120328522: 39S ribosomal protein L22, mitochondrial-like [K02890]
- 120331770: 39S ribosomal protein L23, mitochondrial-like [K02892]
- 120337230: 39S ribosomal protein L24, mitochondrial-like [K02895]
- 120340546: 39S ribosomal protein L24, mitochondrial-like [K02895]
- 120332484: 39S ribosomal protein L27, mitochondrial-like [K02899]
- 120331781: 39S ribosomal protein L28, mitochondrial-like [K02902]
- 120341062: uncharacterized protein LOC120341062 [K02907]
- 120342890: 39S ribosomal protein L32, mitochondrial-like [K02911]
- 120338256: 39S ribosomal protein L37, mitochondrial-like [K17418]
- 120325456: 39S ribosomal protein L38, mitochondrial-like [K17419]
- 120345896: 39S ribosomal protein L38, mitochondrial-like [K17419]
- 120335827: 39S ribosomal protein L39, mitochondrial-like [K17420]
- 120325998: 39S ribosomal protein L40, mitochondrial-like [K17421]
- 120325999: 39S ribosomal protein L40, mitochondrial-like [K17421]
- 120344036: 39S ribosomal protein L41-B, mitochondrial-like [K17422]
- 120336619: 39S ribosomal protein L42, mitochondrial-like [K17423]
- 120347031: 39S ribosomal protein L43, mitochondrial-like [K17424]
- 120325404: 39S ribosomal protein L44, mitochondrial-like [K17425; EC 3.1.26.-]
- 120342110: 39S ribosomal protein L45, mitochondrial-like [K17426]
- 120346551: 39S ribosomal protein L46, mitochondrial-like [K17427]
- 120346802: 39S ribosomal protein L46, mitochondrial-like [K17427]
- 120329069: 39S ribosomal protein L47, mitochondrial-like [K17428]
- 120343180: 39S ribosomal protein L51, mitochondrial-like [K17432]
- 120338877: 39S ribosomal protein L52, mitochondrial-like [K17433]
- 120333981: 39S ribosomal protein L54, mitochondrial-like [K17435]
- 120331067: ribosomal protein 63, mitochondrial-like [K29076]
- 120345056: LOW QUALITY PROTEIN: ribosomal protein 63, mitochondrial-like [K29076]
- 120332845: peptidyl-tRNA hydrolase ICT1, mitochondrial-like [K15033; EC 3.1.1.29]
- 120347072: growth arrest and DNA damage-inducible proteins-interacting protein 1-like [K29077]

The pathway described above: Ribosome - Styela clava (leathery sea squirt)
KEGG pathway sclv03010
Class: Genetic Information Processing > Translation
